Cryptococcus neoformans var. grubii H99 (sysyboom/iCNG99): Streptomycin biosynthesis
Organism: Cryptococcus neoformans
7 reactions and 13 genes.

reaction | equation | compartment | EC | gene rule | PMID
R08639_c: alpha-D-glucose 1,6-phosphomutase | D-Glucose 1-phosphate ⇌ D-Glucose 6-phosphate | cytoplasm | 5.4.2.2, 5.4.2.5 | CNAG_06313 | -
R07324_c: 1D-myo-inositol-3-phosphate lyase (isomerizing) | D-Glucose 6-phosphate → 1D-myo-Inositol 3-phosphate | cytoplasm | 5.5.1.4 | CNAG_01539 | -
R01187_c: 1D-myo-inositol 3-phosphate phosphohydrolase | H2O + 1D-myo-Inositol 3-phosphate → Orthophosphate + myo-Inositol | cytoplasm | 3.1.3.25 | CNAG_01823 or CNAG_03262 | -
R01183_c: myo-Inositol:NAD+ 2-oxidoreductase | NAD+ + myo-Inositol ⇌ NADH + H+ + 2,4,6/3,5-Pentahydroxycyclohexanone | cytoplasm | 1.1.1.18 | CNAG_05329 or CNAG_07626 or CNAG_05321 or CNAG_05320 or CNAG_06530 or CNAG_01495 | -
R00299_c: ATP:D-glucose 6-phosphotransferase | D-Glucose + ATP → H+ + D-Glucose 6-phosphate + ADP | cytoplasm | 2.7.1.1, 2.7.1.2 | CNAG_05480 or CNAG_03769 | -
R01183_m: myo-Inositol:NAD+ 2-oxidoreductase | NAD+ + myo-Inositol ⇌ NADH + H+ + 2,4,6/3,5-Pentahydroxycyclohexanone | mitochondria | 1.1.1.18 | CNAG_05329 or CNAG_07626 or CNAG_05321 or CNAG_05320 or CNAG_06530 or CNAG_01495 | -
R02777_c: dTDP-beta-L-rhamnose:NADP+ 4-oxidoreductase; | NADPH + H+ + dTDP-4-dehydro-beta-L-rhamnose → NADP+ + dTDP-L-rhamnose | cytoplasm | 1.1.1.133 | CNAG_03725 | -

Genes: CNAG_06313, CNAG_05480, CNAG_03769, CNAG_05329, CNAG_07626, CNAG_05321, CNAG_05320, CNAG_06530, CNAG_01495, CNAG_03725, CNAG_01823, CNAG_03262, CNAG_01539